1,6-anhydro-N-acetylmuramate degradation in Roseibium alexandrii DFL-11

Class: Amino-sugar metabolism. Proteins placed by automatic annotation (unreviewed entries).

Member: anhydro-N-acetylmuramic acid kinase (EC 2.7.1.170). Genes: anmK (SADFL11_2695, A0A5E8H263)
  1,6-anhydro-N-acetyl-beta-muramate + ATP + H2O = N-acetyl-D-muramate 6-phosphate + ADP + H(+) [RHEA:24952]
